Organism: Polycladomyces abyssicola. Proteins placed by automatic annotation (unreviewed entries).

Sub-pathway: (S)-malate from isocitrate
Step 2 of 2: malate synthase (EC 2.3.3.9). Genes: JIR001_04900 (A0A8D5UER9), JIR001_13170 (A0A8D5UFW8)
  glyoxylate + acetyl-CoA + H2O = (S)-malate + CoA + H(+) [RHEA:18181]

Pathway: glyoxylate cycle (carbohydrate metabolism) in Polycladomyces abyssicola.
